Glycine cleavage in Gallaecimonas mangrovi HK-28

Genome GCF_003367375.1 (Gammaproteobacteria); 5 of 5 orthologous groups present.

- GcvP1, Glycine cleavage system protein P (pyridoxal-binding), N-terminal domain (COG0403; EC 1.4.4.2): DW350_RS02320 (WP_115717308.1, 963 aa)
  N(6)-[(R)-lipoyl]-L-lysyl-[glycine-cleavage complex H protein] + glycine + H(+) = N(6)-[(R)-S(8)-aminomethyldihydrolipoyl]-L-lysyl-[glycine-cleavage complex H protein] + CO2
- GcvP2, Glycine cleavage system protein P (pyridoxal-binding), C-terminal domain (COG1003; EC 1.4.4.2): DW350_RS02320 (WP_115717308.1, 963 aa)
  N(6)-[(R)-lipoyl]-L-lysyl-[glycine-cleavage complex H protein] + glycine + H(+) = N(6)-[(R)-S(8)-aminomethyldihydrolipoyl]-L-lysyl-[glycine-cleavage complex H protein] + CO2
- GcvT, Glycine cleavage system protein T (aminomethyltransferase) (COG0404; EC 2.1.2.10): DW350_RS02310 (WP_115717306.1, 359 aa)
  N(6)-[(R)-S(8)-aminomethyldihydrolipoyl]-L-lysyl-[protein] + (6S)-5,6,7,8-tetrahydrofolate = N(6)-[(R)-dihydrolipoyl]-L-lysyl-[protein] + (6R)-5,10-methylene-5,6,7,8-tetrahydrofolate + NH4(+)
- GcvH, Glycine cleavage system protein H (lipoate-binding) (COG0509): DW350_RS02315 (WP_115717307.1, 129 aa)
- Lpd, Dihydrolipoyl dehydrogenase (COG1249; EC 1.8.1.4): DW350_RS00260 (WP_115716932.1, 451 aa), DW350_RS01205 (WP_115717114.1, 466 aa), DW350_RS16380 (WP_115719966.1, 474 aa)
  N(6)-[(R)-dihydrolipoyl]-L-lysyl-[protein] + NAD(+) = N(6)-[(R)-lipoyl]-L-lysyl-[protein] + NADH + H(+)
